Pathway: Toll-like receptor signaling pathway - Balaenoptera musculus (blue whale)
KEGG pathway bmus04620
Organism: Balaenoptera musculus (blue whale) (Eukaryotes > Animals > Mammals > Artiodactyla)
Derived from the reference map by orthology, which does not show that the pathway is active here.
Class: Organismal Systems > Immune system

[Interactions and regulation (reference wiring, genes placed by orthology)]
* TLR1 binds TLR2.
* TLR2 activates RAC1/118904177 [RAC1] and the complex of MYD88 + TOLLIP + TIRAP.
* RAC1/118904177 [RAC1] activates PIK3CD group (PIK3CD, PIK3CA, PIK3CB, PIK3R1, PIK3R2, 118901944 [PIK3R1_2_3]).
* PIK3CD group indirectly activates AKT2/AKT1/AKT3.
* AKT2/AKT1/AKT3 indirectly activates NFKB1/RELA.
* NFKB1/RELA induces expression of TNF, IL1B, IL6, IL12A/IL12B, CXCL8, CCL5 and 118886851 [CCL4].
* LY96 binds TLR4.
* TLR4 activates MYD88 and TICAM2.
* TICAM2 activates TICAM1.
* TICAM1 activates TRAF3 and the complex of TRAF6 + RIPK1.
* The complex of TRAF6 + RIPK1 activates MAP3K7.
* MAP3K7 activates IKBKB, MAP2K3/MAP2K6 and MAP2K4/MAP2K7 by phosphorylation.
* IKBKB phosphorylates NFKBIA.
* NFKBIA inhibits NFKB1/RELA.
* MAP2K4/MAP2K7 phosphorylates MAPK8/MAPK9/MAPK10.
* MAPK8/MAPK9/MAPK10 phosphorylates FOS/JUN.
* FOS/JUN induces expression of TNF, IL1B, IL6, IL12A/IL12B, CXCL8, CCL5 and 118886851 [CCL4].
* MAP2K3/MAP2K6 phosphorylates MAPK11 group (MAPK11, MAPK12, MAPK13, MAPK14).
* MAPK11 group activates FOS/JUN.
* TRAF3 activates the complex of TBK1 + IKBKE.
* The complex of TBK1 + IKBKE activates IRF7 and IRF3 by phosphorylation.
* IRF7 induces expression of 118896746 [IFNA] group (118896746 [IFNA], 118896908 [IFNA], 118896929 [IFNA], 118896943 [IFNA], 118897134 [IFNA]) and IFNB1.
* IRF3 induces expression of CD40, CD80, CD86, IFNB1, CXCL10, CXCL11 and CXCL9.
* MYD88 activates the complex of IRAK1 + IRAK4 and FADD.
* FADD activates CASP8.
* The complex of IRAK1 + IRAK4 activates TRAF6.
* TRAF6 activates MAP3K7 and IRF5.
* IRF5 induces expression of TNF, IL1B, IL6, IL12A/IL12B, CXCL8, CCL5, 118896746 [IFNA] group and IFNB1.
* IRF5 is linked to 118886851 [CCL4] (relation type not given).
* TLR6 binds TLR2.
* CD14 activates TLR4.
* The complex of MYD88 + TIRAP activates TRAF6.
* TAB1 binds TAB2 and MAP3K7.
* The complex of IKBKB + CHUK + IKBKG activates NFKB1.
* TLR5 activates MYD88.
* RIPK1 inhibits TRAF6.
* MAP3K8 inhibits NFKB1.
* MAP3K8 phosphorylates MAP2K1/MAP2K2.
* MAP2K1/MAP2K2 phosphorylates MAPK3/MAPK1.
* MAPK3/MAPK1 activates FOS/JUN.
* TLR9 activates MYD88.
* MYD88 activates IRAK1.
* TLR3 activates TICAM1.
* TLR7/TLR8 binds MYD88.
* IRAK4 binds TRAF6.
* IRAK4 activates IRAK1 by phosphorylation.
* IRAK1 activates IRF7 by phosphorylation.
* TRAF6 activates IRF7 by phosphorylation.
* SPP1 activates IRF7.
* CHUK phosphorylates IRF7.
* 118896746 [IFNA] group activates IFNAR1/IFNAR2.
* IFNAR1/IFNAR2 activates JAK1 and TYK2.
* TYK2 activates the complex of IRF9 + STAT2 + STAT1.
* The complex of IRF9 + STAT2 + STAT1 induces expression of CXCL10 and CXCL11.
* JAK1 activates the complex of IRF9 + STAT2 + STAT1.
* IFNB1 activates IFNAR1/IFNAR2.
* STAT1 induces expression of CXCL9.

[Genes]
* PIK3CD (118892181): phosphatidylinositol 4,5-bisphosphate 3-kinase catalytic subunit delta isoform isoform X1 [K00922; EC 2.7.1.153]
* PIK3CA (118894592): LOW QUALITY PROTEIN: phosphatidylinositol 4,5-bisphosphate 3-kinase catalytic subunit alpha isoform [K00922; EC 2.7.1.153]
* PIK3CB (118894671): phosphatidylinositol 4,5-bisphosphate 3-kinase catalytic subunit beta isoform isoform X1 [K00922; EC 2.7.1.153]
* CTSK (118902912): cathepsin K [K01371; EC 3.4.22.38]
* FADD (118899681): FAS-associated death domain protein isoform X1 [K02373]
* NFKB1 (118895446): LOW QUALITY PROTEIN: nuclear factor NF-kappa-B p105 subunit [K02580]
* PIK3R1 (118891709): phosphatidylinositol 3-kinase regulatory subunit alpha isoform X1 [K02649]
* PIK3R2 (118892996): phosphatidylinositol 3-kinase regulatory subunit beta isoform X1 [K02649]
* 118901944: phosphatidylinositol 3-kinase regulatory subunit gamma [K02649]
* RIPK1 (118903372): receptor-interacting serine/threonine-protein kinase 1 [K02861; EC 2.7.11.1]
* TNF (118903810): tumor necrosis factor [K03156]
* CD40 (118880531): tumor necrosis factor receptor superfamily member 5 [K03160]
* TRAF3 (118890316): LOW QUALITY PROTEIN: TNF receptor-associated factor 3 [K03174]
* TRAF6 (118899213): TNF receptor-associated factor 6 isoform X1 [K03175; EC 2.3.2.27]
* MAP2K1 (118891063): dual specificity mitogen-activated protein kinase kinase 1 [K04368; EC 2.7.12.2]
* MAP2K2 (118892655): dual specificity mitogen-activated protein kinase kinase 2 isoform X1 [K04369; EC 2.7.12.2]
* MAPK3 (118880663): mitogen-activated protein kinase 3 isoform X1 [K04371; EC 2.7.11.24]
* MAPK1 (118906690): mitogen-activated protein kinase 1 [K04371; EC 2.7.11.24]
* FOS (118890999): proto-oncogene protein c-fos [K04379]
* CD14 (118892438): monocyte differentiation antigen CD14 [K04391]
* RAC1 (118881721): ras-related C3 botulinum toxin substrate 1 isoform X1 [K04392]
* 118904177: ras-related C3 botulinum toxin substrate 1-like [K04392]
* CASP8 (118897732): caspase-8 isoform X1 [K04398; EC 3.4.22.61]
* TAB1 (118901691): TGF-beta-activated kinase 1 and MAP3K7-binding protein 1 isoform X1 [K04403]
* TAB2 (118905110): TGF-beta-activated kinase 1 and MAP3K7-binding protein 2 [K04404]
* MAP3K8 (118890000): mitogen-activated protein kinase kinase kinase 8 isoform X1 [K04415; EC 2.7.11.25]
* MAP3K7 (118905068): mitogen-activated protein kinase kinase kinase 7 isoform X1 [K04427; EC 2.7.11.25]
* MAP2K4 (118886388): LOW QUALITY PROTEIN: dual specificity mitogen-activated protein kinase kinase 4 [K04430; EC 2.7.12.2]
* MAP2K7 (118892192): dual specificity mitogen-activated protein kinase kinase 7 isoform X1 [K04431; EC 2.7.12.2]
* MAP2K3 (118886770): dual specificity mitogen-activated protein kinase kinase 3 isoform X1 [K04432; EC 2.7.12.2]
* MAP2K6 (118886696): dual specificity mitogen-activated protein kinase kinase 6 isoform X1 [K04433; EC 2.7.12.2]
* MAPK8 (118883114): mitogen-activated protein kinase 8 isoform X1 [K04440; EC 2.7.11.24]
* MAPK9 (118893249): LOW QUALITY PROTEIN: mitogen-activated protein kinase 9 [K04440; EC 2.7.11.24]
* MAPK10 (118896118): mitogen-activated protein kinase 10 isoform X1 [K04440; EC 2.7.11.24]
* MAPK11 (118901762): mitogen-activated protein kinase 11 isoform X1 [K04441; EC 2.7.11.24]
* MAPK12 (118901763): mitogen-activated protein kinase 12 isoform X1 [K04441; EC 2.7.11.24]
* MAPK13 (118904356): mitogen-activated protein kinase 13 isoform X1 [K04441; EC 2.7.11.24]
* MAPK14 (118904357): mitogen-activated protein kinase 14 isoform X1 [K04441; EC 2.7.11.24]
* JUN (118901549): transcription factor AP-1 [K04448]
* AKT2 (118884787): RAC-beta serine/threonine-protein kinase isoform X1 [K04456; EC 2.7.11.1]
* AKT1 (118890216): RAC-alpha serine/threonine-protein kinase isoform X1 [K04456; EC 2.7.11.1]
* AKT3 (118900614): RAC-gamma serine/threonine-protein kinase isoform X1 [K04456; EC 2.7.11.1]
* CHUK (118883002): inhibitor of nuclear factor kappa-B kinase subunit alpha isoform X1 [K04467; EC 2.7.11.10]
* IL1B (118906007): interleukin-1 beta [K04519]
* IRF9 (118889721): interferon regulatory factor 9 [K04693]
* MYD88 (118904029): myeloid differentiation primary response protein MyD88 isoform X1 [K04729]
* IRAK1 (118888703): interleukin-1 receptor-associated kinase 1 isoform X1 [K04730; EC 2.7.11.1]
* IRAK4 (118902731): interleukin-1 receptor-associated kinase 4 isoform X1 [K04733; EC 2.7.11.1]
* NFKBIA (118891010): NF-kappa-B inhibitor alpha [K04734]
* RELA (118899660): transcription factor p65 isoform X1 [K04735]
* IFNAR1 (118894360): interferon alpha/beta receptor 1 isoform X1 [K05130]
* IFNAR2 (118894162): interferon alpha/beta receptor 2 isoform X1 [K05131]
* TLR1 (118895695): toll-like receptor 1 [K05398]
* LBP (118880935): lipopolysaccharide-binding protein isoform X1 [K05399]
* LY96 (118883528): lymphocyte antigen 96 isoform X1 [K05400]
* TLR3 (118887948): toll-like receptor 3 [K05401]
* TOLLIP (118899399): toll-interacting protein isoform X1 [K05402]
* TIRAP (118899167): toll/interleukin-1 receptor domain-containing adapter protein isoform X1 [K05403]
* TLR7 (118888620): toll-like receptor 7 [K05404]
* IL6 (118900814): interleukin-6 [K05405]
* IL12A (118894377): interleukin-12 subunit alpha [K05406]
* TICAM2 (118892121): TRIF-related adaptor molecule [K05409]
* TBK1 (118902324): serine/threonine-protein kinase TBK1 [K05410; EC 2.7.11.10]
* IRF3 (118884995): interferon regulatory factor 3 isoform X1 [K05411]
* CD80 (118894579): CD80 antigen [K05412]
* CD86 (118893897): T-lymphocyte activation antigen CD86 isoform X1 [K05413]
* 118896746: interferon alpha-1-like [K05414]
* 118896908: interferon alpha-1-like [K05414]
* 118896929: interferon alpha-1-like [K05414]
* 118896943: interferon alpha-1-like [K05414]
* 118897134: interferon alpha-1-like [K05414]
* IFNB1 (118897323): interferon beta [K05415]
* CXCL9 (118895228): C-X-C motif chemokine 9 [K05416]
* IL12B (118893547): interleukin-12 subunit beta [K05425]
* TICAM1 (118892933): TIR domain-containing adapter molecule 1 [K05842]
* SPP1 (118896042): secreted phosphoprotein 1 [K06250]
* IKBKB (118887797): inhibitor of nuclear factor kappa-B kinase subunit beta isoform X1 [K07209; EC 2.7.11.10]
* IKBKG (118889045): NF-kappa-B essential modulator isoform X1 [K07210]
* IKBKE (118893413): inhibitor of nuclear factor kappa-B kinase subunit epsilon isoform X1 [K07211; EC 2.7.11.10]
* IRF5 (118901091): interferon regulatory factor 5 [K09446]
* IRF7 (118898799): interferon regulatory factor 7 isoform X1 [K09447]
* CXCL8 (118895640): interleukin-8 [K10030]
* TLR2 (118896009): toll-like receptor 2 [K10159]
* TLR4 (118897312): toll-like receptor 4 isoform X1 [K10160]
* TLR9 (118904028): toll-like receptor 9 [K10161]
* TLR5 (118886545): toll-like receptor 5 [K10168]
* TLR6 (118895694): toll-like receptor 6 [K10169]
* TLR8 (118888583): toll-like receptor 8 [K10170]
* JAK1 (118895748): LOW QUALITY PROTEIN: tyrosine-protein kinase JAK1 [K11217; EC 2.7.10.2]
* TYK2 (118892841): non-receptor tyrosine-protein kinase TYK2 isoform X1 [K11219; EC 2.7.10.2]
* STAT1 (118898022): signal transducer and activator of transcription 1-alpha/beta [K11220]
* STAT2 (118901552): signal transducer and activator of transcription 2 isoform X1 [K11221]
* CCL5 (118886892): C-C motif chemokine 5 [K12499]
* CXCL10 (118895773): C-X-C motif chemokine 10 [K12671]
* CXCL11 (118896115): C-X-C motif chemokine 11 [K12672]
* 118886851: C-C motif chemokine 4 [K12964]
